One subsystem of AGORA2 Actinomyces georgiae DSM 6843, a genome-scale metabolic model of Actinomyces georgiae DSM 6843, version 2.01: 13 reactions and 10 genes.

reaction | equation | compartment | EC | gene rule | PMID
NAD Kinase | ATP + NAD+ -> ADP + H+ + NADP+ | cytosol | 2.7.1.23 | g.207006.CDS.1641 | -
NAD kinase (dTTP) | dTTP + NAD+ -> dTDP + H+ + NADP+ | cytosol | 2.7.1.23 | g.207006.CDS.1641 | -
nicotinamide-nucleotide adenylyltransferase | ATP + H+ + NMN -> NAD+ + Diphosphate | cytosol | 2.7.7.1, 2.7.7.18 | g.207006.CDS.1913 | -
NMN phosphatase | ADP + H+ + NMN -> ATP + N-Ribosylnicotinamide | cytosol | 3.1.3.2 | g.207006.CDS.1282 | -
Purine-Nucleoside Phosphorylase | phosphate + N-Ribosylnicotinamide <-> H+ + Nicotinamide + alpha-D-Ribose 1-phosphate | cytosol | 2.4.2.-, 2.4.2.1 | g.207006.CDS.2064 or g.207006.CDS.796 | -
nicotinamidase | H2O + Nicotinamide -> Nicotinate + Ammonium | cytosol | 3.5.1.19 | g.207006.CDS.1457 | -
NAPRTase | H+ + Nicotinate + 5-Phospho-alpha-D-ribose 1-diphosphate -> Nicotinate D-ribonucleotide + Diphosphate | cytosol | 2.4.2.11 | g.207006.CDS.140 | -
Nicotinate-Nucleotide Adenylyltransferase | ATP + H+ + Nicotinate D-ribonucleotide -> Deamino-NAD+ + Diphosphate | cytosol | 2.7.7.1, 2.7.7.18 | g.207006.CDS.1913 or g.207006.CDS.1913 | -
NAD synthase (nh3) | ATP + Deamino-NAD+ + Ammonium -> AMP + H+ + NAD+ + Diphosphate | cytosol | 6.3.1.5, 6.3.5.1 | g.207006.CDS.2017 | -
NAD Synthase (Glutamine-Hydrolysing) | ATP + Deamino-NAD+ + L-glutamine + H2O -> AMP + L-glutamate + H+ + NAD+ + Diphosphate | cytosol | 6.3.5.1 | g.207006.CDS.2017 | -
Nicotinate-nucleotide dimethylbenzimidazole phosphoribosyltransferase | 5,6-Dimethylbenzimidazole + Nicotinate D-ribonucleotide -> N1-(5-Phospho-alpha-D-ribosyl)-5,6-dimethylbenzimidazole + H+ + Nicotinate | cytosol | 2.4.2.21 | - | -
nucleotide phosphatase | H+ + Nicotinate + alpha-D-Ribose 1-phosphate <-> Nicotinate D-ribonucleoside + phosphate | cytosol | 2.4.2.1 | g.207006.CDS.796 or g.207006.CDS.2064 | -
Nicotinate D-Ribonucleotide Phosphohydrolase | H2O + Nicotinate D-ribonucleotide -> Nicotinate D-ribonucleoside + phosphate | cytosol | 3.1.3.-, 3.1.3.5 | g.207006.CDS.383 or g.207006.CDS.1978 | -

Genes: g.207006.CDS.1641, g.207006.CDS.2017, g.207006.CDS.140, g.207006.CDS.1913, g.207006.CDS.1282, g.207006.CDS.1457, g.207006.CDS.796, g.207006.CDS.2064, g.207006.CDS.383, g.207006.CDS.1978

Subsystem: NAD metabolism